Organism: Pantoea conspicua. Proteins placed by automatic annotation (unreviewed entries).

Sub-pathway: 2-amino-4-hydroxy-6-hydroxymethyl-7,8-dihydropteridine diphosphate from 7,8-dihydroneopterin triphosphate
Step 3 of 4: dihydroneopterin aldolase (EC 4.1.2.25); 7,8-dihydroneopterin epimerase (EC 5.1.99.8). Genes: HA41_09755 (A0A1X1BWJ9)
  7,8-dihydroneopterin = 6-hydroxymethyl-7,8-dihydropterin + glycolaldehyde [RHEA:10540]
  7,8-dihydroneopterin = 7,8-dihydromonapterin [RHEA:45328]

Sub-pathway: 7,8-dihydrofolate from 2-amino-4-hydroxy-6-hydroxymethyl-7,8-dihydropteridine diphosphate and 4-aminobenzoate
Step 1 of 2: dihydropteroate synthase (EC 2.5.1.15). Genes: HA41_19990 (A0A1X1BR29)
  (7,8-dihydropterin-6-yl)methyl diphosphate + 4-aminobenzoate = 7,8-dihydropteroate + diphosphate [RHEA:19949]
Step 2 of 2: tetrahydrofolate synthase (EC 6.3.2.17); dihydrofolate synthase (EC 6.3.2.12). Genes: HA41_04205 (A0A1X1C0F8)
  (6S)-5,6,7,8-tetrahydrofolyl-(gamma-L-Glu)(n) + L-glutamate + ATP = (6S)-5,6,7,8-tetrahydrofolyl-(gamma-L-Glu)(n+1) + ADP + phosphate + H(+) [RHEA:10580]
  7,8-dihydropteroate + L-glutamate + ATP = 7,8-dihydrofolate + ADP + phosphate + H(+) [RHEA:23584]
  (6R)-5,10-methylenetetrahydrofolyl-(gamma-L-Glu)(n) + L-glutamate + ATP = (6R)-5,10-methylenetetrahydrofolyl-(gamma-L-Glu)(n+1) + ADP + phosphate + H(+) [RHEA:51912]
  10-formyltetrahydrofolyl-(gamma-L-Glu)(n) + L-glutamate + ATP = 10-formyltetrahydrofolyl-(gamma-L-Glu)(n+1) + ADP + phosphate + H(+) [RHEA:51904]

Sub-pathway: 5,6,7,8-tetrahydrofolate from 7,8-dihydrofolate
Step 1 of 1: dihydrofolate reductase (EC 1.5.1.3). Genes: folA (HA41_01255, A0A1X1C256)
  (6S)-5,6,7,8-tetrahydrofolate + NADP(+) = 7,8-dihydrofolate + NADPH + H(+) [RHEA:15009]

Not placed at a step:
Other members. Genes: HA41_01665 (A0A1X1C2B5)

Pathway: tetrahydrofolate biosynthesis (cofactor biosynthesis) in Pantoea conspicua.
